One subsystem of AGORA2 Flavonifractor plautii ERR2221213, a genome-scale metabolic model of Flavonifractor plautii ERR2221213, version 2.01: 11 reactions and 11 genes.

- ATP + 5-Phospho-alpha-D-ribose 1-diphosphate -> Diphosphate + 1-(5-Phosphoribosyl)-ATP in the cytosol. ATP phosphoribosyltransferase (EC 2.4.2.17), encoded by ERR2221213.contigs.RAST.CDS.2969.
- H2O + 1-(5-Phosphoribosyl)-ATP -> H+ + Diphosphate + 1-(5-Phosphoribosyl)-AMP in the cytosol. phosphoribosyl-ATP pyrophosphatase (EC 3.6.1.31), encoded by (ERR2221213.contigs.RAST.CDS.2975 or ERR2221213.contigs.RAST.CDS.2974) and (ERR2221213.contigs.RAST.CDS.2974 or ERR2221213.contigs.RAST.CDS.2975).
- H2O + 1-(5-Phosphoribosyl)-AMP -> 1-(5-Phosphoribosyl)-5-[(5-phosphoribosylamino)methylideneamino]imidazole-4-carboxamide in the cytosol. phosphoribosyl-AMP cyclohydrolase (EC 3.5.4.19), encoded by (ERR2221213.contigs.RAST.CDS.2975 or ERR2221213.contigs.RAST.CDS.2974) and (ERR2221213.contigs.RAST.CDS.2975 or ERR2221213.contigs.RAST.CDS.2974).
- 1-(5-Phosphoribosyl)-5-[(5-phosphoribosylamino)methylideneamino]imidazole-4-carboxamide <-> 5-[(5-phospho-1-deoxyribulos-1-ylamino)methylideneamino]-1-(5-phosphoribosyl)imidazole-4-carboxamide in the cytosol. 1-(5-phosphoribosyl)-5-[(5-phosphoribosylamino)methylideneamino)imidazole-4-carboxamide isomerase (EC 5.3.1.16), encoded by ERR2221213.contigs.RAST.CDS.2972.
- L-glutamine + 5-[(5-phospho-1-deoxyribulos-1-ylamino)methylideneamino]-1-(5-phosphoribosyl)imidazole-4-carboxamide -> 5-Amino-1-(5-Phospho-D-ribosyl)imidazole-4-carboxamide + D-erythro-1-(Imidazol-4-yl)glycerol 3-phosphate + L-glutamate + H+ in the cytosol. Imidazole-glycerol-3-phosphate synthase (EC 2.4.2.-), encoded by ERR2221213.contigs.RAST.CDS.2971 and ERR2221213.contigs.RAST.CDS.2973.
- D-erythro-1-(Imidazol-4-yl)glycerol 3-phosphate -> H2O + 3-(Imidazol-4-yl)-2-oxopropyl phosphate in the cytosol. imidazoleglycerol-phosphate dehydratase (EC 4.2.1.19), encoded by ERR2221213.contigs.RAST.CDS.2967.
- 2-Oxoglutarate + L-Histidinol phosphate <-> L-glutamate + 3-(Imidazol-4-yl)-2-oxopropyl phosphate in the cytosol. Histidinol-phosphate aminotransferase (EC 2.6.1.9), encoded by ERR2221213.contigs.RAST.CDS.2966 and unknown gene.
- H2O + L-Histidinol phosphate -> L-Histidinol + phosphate in the cytosol. histidinol-phosphatase (EC 3.1.3.15), encoded by ERR2221213.contigs.RAST.CDS.4139.
- L-Histidinol + NAD+ <-> H+ + L-Histidinal + NADH in the cytosol. L-histidinol:NAD+ oxidoreductase, encoded by ERR2221213.contigs.RAST.CDS.2970.
- H2O + L-Histidinal + NAD+ -> 2 H+ + L-histidine + NADH in the cytosol. L-histidinal:NAD+ oxidoreductase, encoded by ERR2221213.contigs.RAST.CDS.2970.
- H2O + imidazole-4-acetaldehyde + NAD+ -> 2 H+ + imidazol-4-ylacetate + NADH in the cytosol. Imidazole Acetaldeyde Dehydrogenase (EC 1.2.1.3), encoded by ERR2221213.contigs.RAST.CDS.275.

Subsystem: Histidine metabolism